Pathway: Nitrogen metabolism - Chryseobacterium scophthalmum
KEGG pathway csco00910
Organism: Chryseobacterium scophthalmum (Prokaryotes > Bacteria > Bacteroidota > Chryseobacterium)
Genes are placed on KEGG's reference pathway by orthology. The organism may not use every step.
Only part of this genome's gene assignments is listed here.
Class: Metabolism > Energy metabolism

Reactions:
- Ammonia => L-Glutamine. ATP + L-Glutamate + Ammonia <=> ADP + Orthophosphate + L-Glutamine (R00253, EC 6.3.1.2). Catalysed by glutamine synthetase: ACLB9Y_17195.
- L-Glutamate <=> Ammonia. L-Glutamate + NADP+ + H2O <=> 2-Oxoglutarate + Ammonia + NADPH + H+ (R00248, EC 1.4.1.4). Catalysed by glutamate dehydrogenase (NADP+): gdhA (ACLB9Y_17475).
- CO2 => HCO3-. HCO3- + H+ <=> CO2 + H2O (R10092, EC 4.2.1.1). Catalysed by carbonic anhydrase: ACLB9Y_16460, ACLB9Y_16475.
- 2-Nitropropane => Nitrite. Ethylnitronate + Oxygen + Reduced FMN <=> Acetaldehyde + Nitrite + FMN + H2O (R00025, EC 1.13.12.16). Catalysed by nitronate monooxygenase: ACLB9Y_13265.
